A KEGG organism pathway
Organism: Bacillus aquiflavi (Prokaryotes > Bacteria > Bacilli > Bacillus)
Genes are placed on KEGG's reference pathway by orthology. The organism may not use every step.
Only part of this genome's gene assignments is listed here.

## Reaction sequence 1
Step 1: L-Serine => O-Acetyl-L-serine. L-Serine + Acetyl-CoA <=> O-Acetyl-L-serine + CoA (R00586, EC 2.3.1.30). Catalysed by serine O-acetyltransferase: cysE (K6959_17310).
Step 2: O-Acetyl-L-serine + Hydrogen sulfide => L-Cysteine. O-Acetyl-L-serine + Hydrogen sulfide <=> L-Cysteine + Acetate (R00897, EC 2.5.1.47). Catalysed by cysteine synthase: cysK (K6959_03115), cysK (K6959_17145).

## Further reactions
* Thiosulfate => Tetrathionate. 2 Thiosulfate + Decylubiquinone <=> Tetrathionate + Decylubiquinol (R07177, EC 1.8.5.2). Catalysed by thiosulfate dehydrogenase (quinone) large subunit: K6959_02470.
* 3'-Phosphoadenylyl sulfate => Adenylyl sulfate. 3'-Phosphoadenylyl sulfate + H2O <=> Adenylyl sulfate + Orthophosphate (R00508, EC 3.1.3.7). Catalysed by bifunctional oligoribonuclease and PAP phosphatase NrnA: K6959_12805.
* O-Succinyl-L-homoserine + Hydrogen sulfide => Succinate + L-Homocysteine. O-Succinyl-L-homoserine + Hydrogen sulfide <=> L-Homocysteine + Succinate (R01288, EC 2.5.1.48). Catalysed by cystathionine gamma-synthase: K6959_18470.
* L-Homocysteine => Hydrogen sulfide. L-Homocysteine + H2O <=> Hydrogen sulfide + Ammonia + 2-Oxobutanoate (R01283, EC 4.4.1.2). Catalysed by cystathionine gamma-lyase / homocysteine desulfhydrase: K6959_18320.
* Hydrogen sulfide => Polysulfide. n Hydrogen sulfide + n Quinone <=> Polysulfide + n Hydroquinone (R10152, EC 1.8.5.4). Catalysed by sulfide:quinone oxidoreductase: K6959_07500.
* Thiosulfate => Sulfite. Thiosulfate + Cyanide ion <=> Sulfite + Thiocyanate (R01931, EC 2.8.1.1). Catalysed by thiosulfate/3-mercaptopyruvate sulfurtransferase: K6959_09560.
* L-Homoserine => O-Succinyl-L-homoserine. Succinyl-CoA + L-Homoserine <=> CoA + O-Succinyl-L-homoserine (R01777, EC 2.3.1.46). Catalysed by homoserine O-succinyltransferase/O-acetyltransferase: metA (K6959_09360).
* Alkanesulfonate => Sulfite. Alkanesulfonate + Reduced FMN + Oxygen <=> Aldehyde + FMN + Sulfite + H2O (R07210, EC 1.14.14.5). Catalysed by FMN reductase: ssuE (K6959_16520).
* Dimethyl sulfone => Methanesulfonic acid. Dimethyl sulfone + 2 Reduced FMN + 2 Oxygen <=> Methanesulfonic acid + Formaldehyde + 2 FMN + 2 H2O (R10203, EC 1.14.14.35). Catalysed by dimethylsulfone monooxygenase: K6959_07635, sfnG (K6959_07645).
* Methanesulfonic acid => Sulfite. Methanesulfonic acid + Reduced FMN + Oxygen <=> FMN + Sulfite + H2O + Formaldehyde (R10206, EC 1.14.14.34, 1.14.14.5). Catalysed by FMN reductase: ssuE.

## Other genes on the map
* K6959_07465: ABC transporter ATP-binding protein [K15555; EC 7.6.2.14]
* K6959_16555: ABC transporter ATP-binding protein [K15555; EC 7.6.2.14]

Name of this pathway: Sulfur metabolism - Bacillus aquiflavi
KEGG pathway baqu00920
Class: Metabolism > Energy metabolism

## Modules complete in this genome
* Cysteine biosynthesis, serine => cysteine (M00021)
